Pyridoxal 5'-phosphate salvage in Mycolicibacterium tokaiense

Class: Cofactor metabolism. Proteins placed by automatic annotation (unreviewed entries).

Sub-pathway: pyridoxal 5'-phosphate from pyridoxine 5'-phosphate
Step 1 of 1: pyridoxal 5'-phosphate synthase (EC 1.4.3.5). Genes: pdxH_1 (NCTC10821_02173, A0A378TD13)
  pyridoxine 5'-phosphate + O2 = pyridoxal 5'-phosphate + H2O2 [RHEA:15149]
  pyridoxamine 5'-phosphate + O2 + H2O = pyridoxal 5'-phosphate + H2O2 + NH4(+) [RHEA:15817]
